One subsystem of Chlorella Ohadii GEM (fayazsoleymani/c_ohadii_GEM), a genome-scale metabolic model of Chlorella ohadii: 5 reactions and 4 genes.

1. chelirubine reductase, EC 1.3.1.107
   chelirubine + NADH-P-OR-NOP => dihydrochelirubine + NAD-P-OR-NOP  (cytoplasm)
   Genes: KAI7844306.1 or KAI7845701.1

2. reticuline oxidase;(S)-reticuline oxidase, EC 1.21.3.3
   oxygen + (S)-reticuline => hydrogen peroxide + (S)-scoulerine + H+  (cytoplasm)
   Genes: KAI7835327.1
   KEGG R03831

3. S-stylopine N-methyltransferase;tetrahydroprotoberberine-cis-N-methyltransferase, EC 2.1.1.122
   S-adenosyl-L-methionine + (S)-stylopine => S-adenosyl-L-homocysteine + (S)-cis-N-methylstylopine  (cytoplasm)
   Genes: KAI7836602.1
   KEGG R04691

4. rxn03216
   6-hydroxyprotopine => dihydrosanguinarine + 2 H2O  (cytoplasm)
   KEGG R04701

5. sanguinarine reductase_endoplasmicReticulum, EC 1.3.1.107
   NADH-P-OR-NOP + sanguinarine => NAD-P-OR-NOP + dihydrosanguinarine  (endoplasmicReticulum)
   Genes: KAI7844306.1 or KAI7845701.1

Genes: KAI7844306.1, KAI7845701.1, KAI7835327.1, KAI7836602.1

Subsystem: sanguinarine and macarpine biosynthesis